Scoc
Organism: Rattus norvegicus (translated from human by orthology)
Identifier: Q5RJZ6
Protein name: Short coiled-coil protein

Regulation collected from pathway and interaction resources:
1. A0A0G2JSI8 regulates transcription of Scoc [HTRIdb; PMID 20610535]
2. Foxp3 regulates transcription of Scoc [HTRIdb; PMID 20554955]
3. Binding partners, no direction known: Bfsp2 [HINT, HuRI; PMID 33961781]; C11h21orf91 [HINT, HuRI; PMID 33961781]; Fez1 [HINT, HPRD, IntAct; PMID 16484223, 33961781, 22354037]; Fez2 [HINT, HuRI; PMID 16484223, 33961781]